# RNA processing > RNA modification > tRNA methylation > TRM7-TRM732/TRM734 tRNA cytidine/guanosine-methyltransferase complex > component TRM732

Organism: Setaria italica
Source: MapMan bin assignment (PLAZA 5.0)

Genes assigned to this bin (1):
- Seita.6G048000

Identifier: 16.5.7.2.2
Parent bin: RNA processing > RNA modification > tRNA methylation > TRM7-TRM732/TRM734 tRNA cytidine/guanosine-methyltransferase complex
